Serine biosynthesis in Paramuribaculum intestinale DSM 100764

Genome GCF_030759015.1 (Bacteroidota); 4 of 4 orthologous groups present.

- SerA, Phosphoglycerate dehydrogenase (COG0111; EC 1.1.1.95): NF347_RS06935 (WP_107035203.1, 306 aa), NF347_RS11340 (WP_161553836.1, 345 aa)
  (2R)-3-phosphoglycerate + NAD(+) = 3-phosphooxypyruvate + NADH + H(+)
- SerC, Phosphoserine aminotransferase (COG1932; EC 2.6.1.52): NF347_RS06940 (WP_107035300.1, 357 aa)
  (1) O-phospho-L-serine + 2-oxoglutarate = 3-phosphooxypyruvate + L-glutamate. (2) 4-(phosphooxy)-L-threonine + 2-oxoglutarate = (R)-3-hydroxy-2-oxo-4-phosphooxybutanoate + L-glutamate
- SerB, Phosphoserine phosphatase (COG0560; EC 3.1.3.3): NF347_RS06895 (WP_107035197.1, 409 aa)
  (1) O-phospho-L-serine + H2O = L-serine + phosphate. (2) O-phospho-D-serine + H2O = D-serine + phosphate
- GlyA, Glycine/serine hydroxymethyltransferase (COG0112; EC 2.1.2.1): NF347_RS04570 (WP_107036738.1, 426 aa)
  (6R)-5,10-methylene-5,6,7,8-tetrahydrofolate + glycine + H2O = (6S)-5,6,7,8-tetrahydrofolate + L-serine
